1-deoxy-D-xylulose 5-phosphate biosynthesis in Deinococcus cellulosilyticus NBRC 106333 = KACC 11606

Class: Metabolic intermediate biosynthesis. Proteins placed by automatic annotation (unreviewed entries).

Sub-pathway: 1-deoxy-D-xylulose 5-phosphate from D-glyceraldehyde 3-phosphate and pyruvate
Step 1 of 1: 1-deoxy-D-xylulose-5-phosphate synthase (EC 2.2.1.7). Genes: dxs (DC3_42240, A0A511N6W4)
  D-glyceraldehyde 3-phosphate + pyruvate + H(+) = 1-deoxy-D-xylulose 5-phosphate + CO2 [RHEA:12605]
